2697499.4 (emmamglass/ProbioticsAndWomensHealth): Sulfur metabolism
Organism: Dietzia massiliensis
9 reactions and 18 genes.
The model file names no subsystems; reactions are grouped by the subsystem or pathway that their identifiers have in BiGG, VMH, KEGG or MetaCyc, so a group may be only a fragment of its pathway.
Identifiers like dlu:A6035_03450 are KEGG genes, often of other species, which seem to stand in for this genome's matching genes.

1. 3'-Phospho-5'-Adenylyl Sulfate 3'-Phosphohydrolase, EC 3.1.3.7
   3-phosphoadenylylsulfate + H2O => APS + Phosphate  (cytosol)
   Genes: dlu:A6035_03450 or dlu:A6035_11135 or dlu:A6035_12300 or dlu:A6035_08730

2. thiosulfate:cyanide sulfurtranserase, EC 2.8.1.1
   HCN + H2S2O3 <=> Thiocyanate + H+ + Sulfite  (cytosol)
   Genes: dlu:A6035_03940 or bri:FDF13_08965 or dlu:A6035_11245 or rop:ROP_30000 or dit:C3V38_03740

3. Sulfite Reductase (Ferredoxin), EC 1.8.7.1
   6 H+ + Sulfite + 6 Reducedferredoxin <=> 3 H2O + H2S + 6 Oxidizedferredoxin  (cytosol)
   Genes: dit:C3V38_07090

4. hydrogen-sulfide:flavocytochrome c oxidoreductase, EC 1.8.2.3
   2 Cytochrome c3+ + H2S <=> H+ + S + 2 Cytochrome c2+  (cytosol)
   Genes: mee:DA075_30080

5. Sulfite:ferricytochrome-c oxidoreductase, EC 1.8.2.1
   H2O + Sulfite + 2 Cytochrome c3+ <=> Sulfate + 3 H+ + 2 Cytochrome c2+  (cytosol)
   Genes: kqi:F1D05_28535

6. alkanesulfonate, reduced-FMN:oxygen oxidoreductase, EC 1.14.14.5
   Alkanesulfonate + O2 + FMNH2 <=> H2O + FMN + Sulfite + RCHO  (cytosol)
   Genes: ksk:KSE_13180 or pam:PANA_1376 or ret:RHE_PB00119 or dit:C3V38_00450

7. Phosphoadenylyl-Sulfate Reductase (Thioredoxin), EC 1.8.4.8
   3-phosphoadenylylsulfate + trdrd <=> Adenosine 3-5-bisphosphate + H+ + Sulfite + trdox  (cytosol)
   Genes: dit:C3V38_07095

8. thiosulfate:6-decylubiquinone oxidoreductase, EC 1.8.5.2
   Decylubiquinone + 2 H2S2O3 <=> Decylubiquinol + Tetrathionate  (cytosol)
   Genes: clg:Calag_1231

9. L-Homocysteine Hydrogen-Sulfide-Lyase (Deaminating; 2-Oxobutanoate-Forming), EC 4.4.1.2
   H2O + Homocysteine => NH3 + H+ + 2-Oxobutyrate + H2S  (cytosol)

Genes: dlu:A6035_03450, dlu:A6035_11135, dlu:A6035_12300, dlu:A6035_08730, dlu:A6035_03940, bri:FDF13_08965, dlu:A6035_11245, rop:ROP_30000, dit:C3V38_03740, dit:C3V38_07090, ksk:KSE_13180, pam:PANA_1376, ret:RHE_PB00119, dit:C3V38_00450, dit:C3V38_07095, kqi:F1D05_28535, mee:DA075_30080, clg:Calag_1231